AMP biosynthesis via de novo pathway in Legionella fallonii LLAP-10

Class: Purine metabolism. Proteins placed by automatic annotation (unreviewed entries).

Sub-pathway: AMP from IMP
Step 1 of 2: adenylosuccinate synthase (EC 6.3.4.4). Genes: purA (LFA_2638, A0A098G7M0)
  IMP + L-aspartate + GTP = N(6)-(1,2-dicarboxyethyl)-AMP + GDP + phosphate + 2 H(+) [RHEA:15753]
Step 2 of 2: adenylosuccinate lyase (EC 4.3.2.2). Genes: purB (LFA_0842, A0A098G1C7)
  (2S)-2-[5-amino-1-(5-phospho-beta-D-ribosyl)imidazole-4-carboxamido]succinate = 5-amino-1-(5-phospho-beta-D-ribosyl)imidazole-4-carboxamide + fumarate [RHEA:23920]
  N(6)-(1,2-dicarboxyethyl)-AMP = fumarate + AMP [RHEA:16853]
